A KEGG organism pathway
Organism: Apis cerana (Asiatic honeybee) (Eukaryotes > Animals > Insects > Hymenoptera)
Derived from the reference map by orthology, which does not show that the pathway is active here.

[Reaction sequence 1]
1) L-Glutamate => 4-Aminobutanoate. L-Glutamate <=> 4-Aminobutanoate + CO2 (R00261, EC 4.1.1.15). Catalysed by glutamate decarboxylase: Gad1 (107996223).
2) 4-Aminobutanoate <=> Succinate semialdehyde. 4-Aminobutanoate + 2-Oxoglutarate <=> Succinate semialdehyde + L-Glutamate (R01648, EC 2.6.1.19). Catalysed by 4-aminobutyrate aminotransferase / (S)-3-amino-2-methylpropionate transaminase: 107998134, Gabat (108000010).
3) Succinate semialdehyde => Succinate. Succinate semialdehyde + NAD+ + H2O <=> Succinate + NADH + H+ (R00713, EC 1.2.1.24). Catalysed by succinate-semialdehyde dehydrogenase: Ssadh (108001174).

[Further reactions]
  L-Glutamate <=> Ammonia + 2-Oxoglutarate. L-Glutamate + NAD+ + H2O <=> 2-Oxoglutarate + Ammonia + NADH + H+ (R00243, EC 1.4.1.3). Catalysed by glutamate dehydrogenase (NAD(P)+): Gdh (107999852).
  L-Glutamine + 2-Oxoglutarate => L-Glutamate. 2 L-Glutamate + NAD+ <=> L-Glutamine + 2-Oxoglutarate + NADH + H+ (R00093, EC 1.4.1.14). Catalysed by glutamate synthase (NADH): 108004089.
  L-Glutamate <=> Ammonia + 2-Oxoglutarate. L-Glutamate + NADP+ + H2O <=> 2-Oxoglutarate + Ammonia + NADPH + H+ (R00248, EC 1.4.1.3). Catalysed by glutamate dehydrogenase (NAD(P)+): Gdh.
  L-Glutamate => L-Glutamine. ATP + L-Glutamate + Ammonia <=> ADP + Orthophosphate + L-Glutamine (R00253, EC 6.3.1.2). Catalysed by glutamine synthetase: Gs2 (107999138).
  L-Glutamine => Ammonia + L-Glutamate. L-Glutamine + H2O <=> L-Glutamate + Ammonia (R00256, EC 3.5.1.2, 6.3.5.5). Catalysed by glutaminase: GLS (107997527); carbamoyl-phosphate synthase / aspartate carbamoyltransferase / dihydroorotase: rudimentary (108002626).
  L-Glutamine => Carbamoyl phosphate. 2 ATP + L-Glutamine + HCO3- + H2O <=> 2 ADP + Orthophosphate + L-Glutamate + Carbamoyl phosphate (R00575, EC 6.3.5.5). Catalysed by carbamoyl-phosphate synthase / aspartate carbamoyltransferase / dihydroorotase: rudimentary.
  2-Oxoglutaramate => 2-Oxoglutarate. 2-Oxoglutaramate + H2O <=> 2-Oxoglutarate + Ammonia (R00269, EC 3.5.1.3). Catalysed by omega-amidase: 108002678.
  L-Glutamine => D-Glucosamine 6-phosphate. L-Glutamine + D-Fructose 6-phosphate <=> L-Glutamate + D-Glucosamine 6-phosphate (R00768, EC 2.6.1.16). Catalysed by glutamine---fructose-6-phosphate transaminase (isomerizing): Gfat2 (108003420).
  L-Glutamine => 5-Phosphoribosylamine. 5-Phosphoribosylamine + Diphosphate + L-Glutamate <=> L-Glutamine + 5-Phospho-alpha-D-ribose 1-diphosphate + H2O (R01072, EC 2.4.2.14). Catalysed by amidophosphoribosyltransferase: 108004066.
  (S)-1-Pyrroline-5-carboxylate <=> L-Glutamate. (S)-1-Pyrroline-5-carboxylate + NAD+ + 2 H2O <=> L-Glutamate + NADH + H+ (R00707, EC 1.2.1.88). Catalysed by 1-pyrroline-5-carboxylate dehydrogenase: P5CDh1 (107999466).
  (S)-1-Pyrroline-5-carboxylate <=> L-Glutamate. (S)-1-Pyrroline-5-carboxylate + NADP+ + 2 H2O <=> L-Glutamate + NADPH + H+ (R00708, EC 1.2.1.88). Catalysed by 1-pyrroline-5-carboxylate dehydrogenase: P5CDh1.
  L-Alanine <=> Pyruvate. L-Alanine + 2-Oxoglutarate <=> Pyruvate + L-Glutamate (R00258, EC 2.6.1.2). Catalysed by alanine transaminase: 108003352.
  L-Alanine => Pyruvate. L-Alanine + Glyoxylate <=> Pyruvate + Glycine (R00369, EC 2.6.1.44). Catalysed by alanine-glyoxylate transaminase / (R)-3-amino-2-methylpropionate-pyruvate transaminase: 107995955; alanine-glyoxylate transaminase / serine-glyoxylate transaminase / serine-pyruvate transaminase: Agxt (108001596).
  2-Oxosuccinamate => Oxaloacetate. 2-Oxosuccinamate + H2O <=> Oxaloacetate + Ammonia (R00348, EC 3.5.1.3). Catalysed by omega-amidase: 108002678.
  L-Aspartate <=> Oxaloacetate. L-Aspartate + 2-Oxoglutarate <=> Oxaloacetate + L-Glutamate (R00355, EC 2.6.1.1). Catalysed by aspartate aminotransferase, cytoplasmic: Got1 (107997944); aspartate aminotransferase, mitochondrial: Got2 (108001100).
  D-Aspartate => Oxaloacetate. D-Aspartate + H2O + Oxygen <=> Oxaloacetate + Ammonia + Hydrogen peroxide (R00359, EC 1.4.3.1). Catalysed by D-aspartate oxidase: Daao1 (108003311).
  L-Asparagine => L-Aspartate. L-Asparagine + H2O <=> L-Aspartate + Ammonia (R00485, EC 3.5.1.1). Catalysed by L-asparaginase / beta-aspartyl-peptidase: 108000756, 108002322.
  L-Aspartate <=> L-Asparagine. ATP + L-Aspartate + L-Glutamine + H2O <=> AMP + Diphosphate + L-Asparagine + L-Glutamate (R00578, EC 6.3.5.4). Catalysed by asparagine synthase (glutamine-hydrolysing): AsnS (107999638).
  L-Aspartate => N6-(1,2-Dicarboxyethyl)-AMP. GTP + IMP + L-Aspartate <=> GDP + Orthophosphate + N6-(1,2-Dicarboxyethyl)-AMP (R01135, EC 6.3.4.4). Catalysed by adenylosuccinate synthase: Adss (108004135).
  N6-(1,2-Dicarboxyethyl)-AMP => Fumarate. N6-(1,2-Dicarboxyethyl)-AMP <=> Fumarate + AMP (R01083, EC 4.3.2.2). Catalysed by adenylosuccinate lyase: Adsl (108003117).
  L-Aspartate => N-Carbamoyl-L-aspartate. Carbamoyl phosphate + L-Aspartate <=> Orthophosphate + N-Carbamoyl-L-aspartate (R01397, EC 2.1.3.2). Catalysed by carbamoyl-phosphate synthase / aspartate carbamoyltransferase / dihydroorotase: rudimentary.
  L-Aspartate => N-(L-Arginino)succinate. ATP + L-Citrulline + L-Aspartate <=> AMP + Diphosphate + N-(L-Arginino)succinate (R01954, EC 6.3.4.5). Catalysed by argininosuccinate synthase: Ass (107998184).
  N-(L-Arginino)succinate => Fumarate. N-(L-Arginino)succinate <=> Fumarate + L-Arginine (R01086, EC 4.3.2.1). Catalysed by argininosuccinate lyase: Argl (108001839).

[Compounds on the reference map, across all species]
Ammonia; Pyruvate; L-Glutamate; 2-Oxoglutarate; Oxaloacetate; L-Alanine; Succinate; L-Aspartate; L-Glutamine; Fumarate; L-Asparagine; Citrate; Carbamoyl phosphate; Succinate semialdehyde; 4-Aminobutanoate; D-Glucosamine 6-phosphate; D-Aspartate; N-Carbamoyl-L-aspartate; 2-Oxoglutaramate; N-Acetyl-L-aspartate; 2-Oxosuccinamate; 5-Phosphoribosylamine; N-(L-Arginino)succinate; N6-(1,2-Dicarboxyethyl)-AMP; (S)-1-Pyrroline-5-carboxylate; N-Acetylaspartylglutamate; beta-Citryl-L-glutamate; N-Acetylaspartylglutamylglutamate

Name of this pathway: Alanine, aspartate and glutamate metabolism - Apis cerana (Asiatic honeybee)
KEGG pathway acer00250
Class: Metabolism > Amino acid metabolism

[Modules complete in this genome]
  GABA (gamma-Aminobutyrate) shunt (M00027)

[Related pathways]
  Glycolysis / Gluconeogenesis; Citrate cycle (TCA cycle); Arginine biosynthesis; Purine metabolism; Pyrimidine metabolism; Glycine, serine and threonine metabolism; Arginine and proline metabolism; Histidine metabolism; beta-Alanine metabolism; D-Amino acid metabolism; Glutathione metabolism; Amino sugar and nucleotide sugar metabolism; Pyruvate metabolism; Glyoxylate and dicarboxylate metabolism; Butanoate metabolism; Nicotinate and nicotinamide metabolism; Pantothenate and CoA biosynthesis; Porphyrin metabolism; Nitrogen metabolism
